EMBL GEMs Ectothiorhodospira mobilis DSM 4180: Fatty Acid Metabolism
Organism: Ectothiorhodospira mobilis DSM 4180
3 reactions.
The model file names no subsystems; reactions are grouped by the subsystem or pathway that their identifiers have in BiGG, VMH, KEGG or MetaCyc, so a group may be only a fragment of its pathway.

1. Palmitoyl CoA desaturase  n C160CoA   n C161CoA (DESAT16), EC 1.14.19.1
   H+ + NADPH + O2 + Palmitoyl-CoA (n-C16:0CoA) → 2 H2O + Hexadecenoyl-CoA (n-C16:1CoA) + NADP+  (cytosol)

2. FAO10
   ATP + 9 CoA + 7 FAD + 8 H2O + 8 NAD+ + Octadecenoate (n-C18:1) → 9 Acetyl-CoA + AMP + 7 FADH2 + 8 H+ + 8 NADH + Diphosphate  (cytosol)

3. Fatty acid oxidation (octadecanoate) (FAO3)
   ATP + 9 CoA + 8 FAD + 8 H2O + 8 NAD+ + Octadecanoate (n-C18:0) → 9 Acetyl-CoA + AMP + 8 FADH2 + 8 H+ + 8 NADH + Diphosphate  (cytosol)